A KEGG organism pathway
Organism: Kineococcus radiotolerans (Prokaryotes > Bacteria > Actinomycetota > Kineococcus)
The steps and any description are KEGG's general ones. This genome's genes are matched to them by orthology.

Genes
- Krad_3247: DNA polymerase III, epsilon subunit [K02342; EC 2.7.7.7]
- Krad_4419: DNA polymerase III, epsilon subunit [K02342; EC 2.7.7.7]
- Krad_4659: Exonuclease RNase T and DNA polymerase III [K02342; EC 2.7.7.7]
- Krad_3187: DNA polymerase III, alpha subunit [K02337; EC 2.7.7.7]
- Krad_0466: DNA polymerase III, subunits gamma and tau [K02343; EC 2.7.7.7]
- Krad_0490: DNA polymerase III, delta prime subunit [K02341; EC 2.7.7.7]
- Krad_3422: DNA polymerase III, delta subunit [K02340; EC 2.7.7.7]
- Krad_0002: DNA polymerase III, beta subunit [K02338; EC 2.7.7.7]
- Krad_1769: DNA polymerase III, beta subunit [K02338; EC 2.7.7.7]
- Krad_4333: replicative DNA helicase [K02314; EC 5.6.2.3]
- Krad_3361: DNA primase [K02316; EC 2.7.7.101]
- Krad_4338: single-strand binding protein [K03111]
- Krad_3334: Phosphoglycerate mutase [K22316; EC 3.1.26.4, 3.1.3.73]
- Krad_1405: Ribonuclease H [K03470; EC 3.1.26.4]
- Krad_2951: DNA polymerase I [K02335; EC 2.7.7.7]
- Krad_1315: DNA ligase, NAD-dependent [K01972; EC 6.5.1.2]

The pathway described above: DNA replication - Kineococcus radiotolerans
KEGG pathway kra03030
Class: Genetic Information Processing > Replication and repair
